Organism: Volvox carteri f. nagariensis. Proteins placed by automatic annotation (unreviewed entries).

Sub-pathway: L-threonine from L-aspartate
Step 1 of 5: aspartate kinase (EC 2.7.2.4). Genes: VOLCADRAFT_87637 (D8TLV0)
  L-aspartate + ATP = 4-phospho-L-aspartate + ADP [RHEA:23776]
Step 1 of 5: aspartate kinase (EC 2.7.2.4); homoserine dehydrogenase (EC 1.1.1.3). Genes: ahd1 (VOLCADRAFT_73076, D8TL75)
  L-aspartate + ATP = 4-phospho-L-aspartate + ADP [RHEA:23776]
  L-homoserine + NADP(+) = L-aspartate 4-semialdehyde + NADPH + H(+) [RHEA:15761]
Step 2 of 5: aspartate-semialdehyde dehydrogenase (EC 1.2.1.11). Genes: VOLCADRAFT_121504 (D8UCC9)
  L-aspartate 4-semialdehyde + phosphate + NADP(+) = 4-phospho-L-aspartate + NADPH + H(+) [RHEA:24284]
Step 3 of 5: homoserine dehydrogenase (EC 1.1.1.3). Genes: VOLCADRAFT_31472 (D8UJG2)
  L-homoserine + NADP(+) = L-aspartate 4-semialdehyde + NADPH + H(+) [RHEA:15761]
Step 4 of 5: homoserine kinase (EC 2.7.1.39). Genes: VOLCADRAFT_94379 (D8U4M5)
  L-homoserine + ATP = O-phospho-L-homoserine + ADP + H(+) [RHEA:13985]

Pathway: L-threonine biosynthesis (amino-acid biosynthesis) in Volvox carteri f. nagariensis.
